TRNA-queuosine biosynthesis in Salicibibacter cibi

Class: tRNA modification. Proteins placed by automatic annotation (unreviewed entries).

Member: preQ1 synthase (EC 1.7.1.13). Genes: queF (HUG20_04745, A0A7T7CEN9)
  7-aminomethyl-7-carbaguanine + 2 NADP(+) = 7-cyano-7-carbaguanine + 2 NADPH + 3 H(+) [RHEA:13409]
Member: tRNA-guanosine(34) preQ1 transglycosylase (EC 2.4.2.29). Genes: tgt (HUG20_06475, A0A7T6Z9T6)
  7-aminomethyl-7-carbaguanine + guanosine(34) in tRNA = 7-aminomethyl-7-carbaguanosine(34) in tRNA + guanine [RHEA:24104]
Member: S-adenosylmethionine:tRNA ribosyltransferase-isomerase (EC 2.4.99.17). Genes: queA (HUG20_06470, A0A7T6Z9Y4)
  7-aminomethyl-7-carbaguanosine(34) in tRNA + S-adenosyl-L-methionine = epoxyqueuosine(34) in tRNA + adenine + L-methionine + 2 H(+) [RHEA:32155]
